A KEGG organism pathway
Organism: Desulfonema limicola (Prokaryotes > Bacteria > Thermodesulfobacteriota > Desulfonema)
Genes are placed on KEGG's reference pathway by orthology. The organism may not use every step.

[Reaction sequence 1]
1) Sulfate <=> Adenylyl sulfate. ATP + Sulfate <=> Diphosphate + Adenylyl sulfate (R00529, EC 2.7.7.4). Catalysed by sulfate adenylyltransferase: sat (dnl_63560), cysC (dnl_19150).
2) Adenylyl sulfate <=> Sulfite. AMP + Sulfite + FAD <=> Adenylyl sulfate + FADH2 (R08553, EC 1.8.99.2). Catalysed by adenylylsulfate reductase, subunit A: aprA (dnl_16920); adenylylsulfate reductase, subunit B: aprB (dnl_16910).
3) Sulfite <=> Protein-trisulfide. Protein-trisulfide + NAD+ + 3 H2O <=> Protein dithiol + Sulfite + NADH + H+ (R00861, EC 1.8.1.22). Catalysed by dissimilatory sulfite reductase alpha subunit: dsrA (dnl_18160); dissimilatory sulfite reductase beta subunit: dsrB (dnl_18170).
4) Protein-trisulfide <=> Hydrogen sulfide. Hydrogen sulfide + Protein dithiol + 2 p-Benzoquinone <=> Protein-trisulfide + 2 Hydroquinone (R13227, EC 1.8.5.10). Catalysed by [DsrC]-trisulfide reductase subunit M: dsrM (dnl_60810); [DsrC]-trisulfide reductase subunit K: dsrK (dnl_60820); [DsrC]-trisulfide reductase subunit J: dsrJ (dnl_60830); [DsrC]-trisulfide reductase subunit O: dsrO (dnl_60840); [DsrC]-trisulfide reductase subunit P: dsrP (dnl_60850).

[Reaction sequence 2]
1) L-Serine => O-Acetyl-L-serine. L-Serine + Acetyl-CoA <=> O-Acetyl-L-serine + CoA (R00586, EC 2.3.1.30). Catalysed by serine O-acetyltransferase: cysE (dnl_18740).
2) O-Acetyl-L-serine + Hydrogen sulfide => L-Cysteine. O-Acetyl-L-serine + Hydrogen sulfide <=> L-Cysteine + Acetate (R00897, EC 2.5.1.47). Catalysed by cysteine synthase: cysK (dnl_18750).

[Further reactions]
- 3'-Phosphoadenylyl sulfate => Sulfite. Thioredoxin + 3'-Phosphoadenylyl sulfate <=> Thioredoxin disulfide + Sulfite + Adenosine 3',5'-bisphosphate (R02021, EC 1.8.4.8). Catalysed by phosphoadenosine phosphosulfate reductase: dnl_12910.
- 3'-Phosphoadenylyl sulfate => Adenylyl sulfate. 3'-Phosphoadenylyl sulfate + H2O <=> Adenylyl sulfate + Orthophosphate (R00508, EC 3.1.3.7). Catalysed by bifunctional oligoribonuclease and PAP phosphatase NrnA: dnl_08700; 3'(2'), 5'-bisphosphate nucleotidase / inositol polyphosphate 1-phosphatase: dnl_29360.
- Sulfite => Sulfate. Sulfite + Quinone + H2O <=> Sulfate + Hydroquinone (R11487, EC 1.8.5.6). Catalysed by sulfite dehydrogenase (quinone) subunit SoeB: dnl_23790, dnl_23810, dnl_23890.
- Methanethiol => Dimethyl sulfide. S-Adenosyl-L-methionine + Methanethiol <=> S-Adenosyl-L-homocysteine + Dimethyl sulfide (R11546, EC 2.1.1.334). Catalysed by methanethiol S-methyltransferase: dnl_44050.
- Tetrathionate => Thiosulfate. Tetrathionate + 2 e- <=> 2 Thiosulfate (R10150). Catalysed by tetrathionate reductase subunit B: dnl_41420.
- Trithionate + HO- + NAD+ + 2 H2O <=> 3 HSO3- + NADH + H+ (R00295, EC 1.8.1.22). Catalysed by dissimilatory sulfite reductase alpha subunit: dsrA; dissimilatory sulfite reductase beta subunit: dsrB.

This pathway is Sulfur metabolism - Desulfonema limicola.
KEGG pathway dli00920
Class: Metabolism > Energy metabolism

[Modules complete in this genome]
- Cysteine biosynthesis, serine => cysteine (M00021)
- Dissimilatory sulfate reduction, sulfate => H2S (M00596)
- Sulfur reduction, sulfur => sulfide (M00986)
